Vitamins and Cofactor Biosynthesis in Mycobacterium haemophilum DSM 44634 ATCC 29548
Subsystem of EMBL GEMs Mycobacterium haemophilum DSM 44634 ATCC 29548, a genome-scale metabolic model of Mycobacterium haemophilum DSM 44634 ATCC 29548. It holds 6 reactions and 4 genes.
The model file names no subsystems; reactions are grouped by the subsystem or pathway that their identifiers have in BiGG, VMH, KEGG or MetaCyc, so a group may be only a fragment of its pathway.

- Coenzyme A + H2O → 2 H+ + Pantetheine 4'-phosphate + Adenosine 3',5'-bisphosphate in the cytosol. Acyl Carrier Protein Synthase (EC 3.6.1.-), encoded by WP_082607692.1.
- 4-Amino-5-hydroxymethyl-2-methylpyrimidine + CTP → 4-Amino-2-methyl-5-phosphomethylpyrimidine + CDP + H+ in the cytosol. Hydroxymethylpyrimidine kinase (CTP), encoded by WP_047313813.1.
- 4-Amino-5-hydroxymethyl-2-methylpyrimidine + UTP → 4-Amino-2-methyl-5-phosphomethylpyrimidine + H+ + UDP in the cytosol. Hydroxymethylpyrimidine kinase (UTP), encoded by WP_047313813.1.
- 4-Amino-5-hydroxymethyl-2-methylpyrimidine + GTP → 4-Amino-2-methyl-5-phosphomethylpyrimidine + GDP + H+ in the cytosol. Hydroxymethylpyrimidine kinase (GTP), encoded by WP_047313813.1.
- 2-C-methyl-D-erythritol 2,4-cyclodiphosphate + H+ + Ferredoxin (reduced form 4:2) → 1-hydroxy-2-methyl-2-(E)-butenyl 4-diphosphate + H2O + Ferredoxin (oxidized form 4:2) in the cytosol. 2C-methyl-D-erythritol 2,4 cyclodiphosphate dehydratase, encoded by WP_047315456.1.
- D-4'-Phosphopantothenate + CTP + L-Cysteine → N-((R)-4-Phosphopantothenoyl)-L-cysteine + CDP + H+ + Phosphate in the cytosol. Phosphopantothenate-cysteine ligase (EC 6.3.2.5), encoded by WP_047316280.1.

Genes: WP_082607692.1, WP_047313813.1, WP_047315456.1, WP_047316280.1